Organism: Actinidia chinensis
Source: MapMan bin assignment (PLAZA 5.0)

Genes assigned to this bin (2):
- Actinidia23152
- Actinidia34504

MapMan bin: Protein biosynthesis > ribosome biogenesis > large ribosomal subunit (LSU) > LSU proteome > component RPL10
Identifier: 17.1.2.1.9
Parent bin: Protein biosynthesis > ribosome biogenesis > large ribosomal subunit (LSU) > LSU proteome
